L-proline degradation into L-glutamate in Methylobacter tundripaludum

Class: Amino-acid degradation. Proteins placed by automatic annotation (unreviewed entries).

Sub-pathway: L-glutamate from L-proline
Step 2 of 2: L-glutamate gamma-semialdehyde dehydrogenase (EC 1.2.1.88); proline dehydrogenase (EC 1.5.5.2). Genes: B0F88_11914 (A0A2S6GKE6)
  L-glutamate 5-semialdehyde + NAD(+) + H2O = L-glutamate + NADH + 2 H(+) [RHEA:30235]
  L-proline + a quinone = (S)-1-pyrroline-5-carboxylate + a quinol + H(+) [RHEA:23784]
